Organism: Paramesorhizobium leguminum. Proteins placed by automatic annotation (unreviewed entries).

Sub-pathway: chorismate from D-erythrose 4-phosphate and phosphoenolpyruvate
Step 2 of 7: 3-dehydroquinate synthase (EC 4.2.3.4). Genes: aroB (C7477_105141, A0A318T4A9)
  7-phospho-2-dehydro-3-deoxy-D-arabino-heptonate = 3-dehydroquinate + phosphate [RHEA:21968]
Step 3 of 7: 3-dehydroquinate dehydratase (EC 4.2.1.10). Genes: aroQ (C7477_108103, A0A318T5C3)
  3-dehydroquinate = 3-dehydroshikimate + H2O [RHEA:21096]
Step 4 of 7: shikimate dehydrogenase (NADP(+)) (EC 1.1.1.25). Genes: aroE (C7477_105168, A0A318T7H0)
  shikimate + NADP(+) = 3-dehydroshikimate + NADPH + H(+) [RHEA:17737]
Step 5 of 7: shikimate kinase (EC 2.7.1.71). Genes: aroK (C7477_105142, A0A318TD03)
  shikimate + ATP = 3-phosphoshikimate + ADP + H(+) [RHEA:13121]
Step 6 of 7: 3-phosphoshikimate 1-carboxyvinyltransferase (EC 2.5.1.19). Genes: aroA (C7477_104117, A0A318T7W8)
  3-phosphoshikimate + phosphoenolpyruvate = 5-O-(1-carboxyvinyl)-3-phosphoshikimate + phosphate [RHEA:21256]
Step 7 of 7: chorismate synthase (EC 4.2.3.5). Genes: aroC (C7477_101259, A0A318TBG9)
  5-O-(1-carboxyvinyl)-3-phosphoshikimate = chorismate + phosphate [RHEA:21020]

Pathway: chorismate biosynthesis (metabolic intermediate biosynthesis) in Paramesorhizobium leguminum.
